Coenzyme A biosynthesis in Streptomyces bungoensis

Class: Cofactor biosynthesis. Proteins placed by automatic annotation (unreviewed entries).

Sub-pathway: CoA from (R)-pantothenate
Step 1 of 5: pantothenate kinase (EC 2.7.1.33). Genes: coaX (AQJ66_33675, A0A101SNZ6), coaA (AQJ66_13870, A0A124I434)
  (R)-pantothenate + ATP = (R)-4'-phosphopantothenate + ADP + H(+) [RHEA:16373]
Step 3 of 5: phosphopantothenoylcysteine decarboxylase (EC 4.1.1.36); phosphopantothenate--cysteine ligase (CTP) (EC 6.3.2.5). Genes: coaBC (AQJ66_14485, A0A101T3C0)
  N-[(R)-4-phosphopantothenoyl]-L-cysteine + H(+) = (R)-4'-phosphopantetheine + CO2 [RHEA:16793]
  (R)-4'-phosphopantothenate + L-cysteine + CTP = N-[(R)-4-phosphopantothenoyl]-L-cysteine + CMP + diphosphate + H(+) [RHEA:19397]
Step 4 of 5: pantetheine-phosphate adenylyltransferase (EC 2.7.7.3). Genes: coaD (AQJ66_23370, A0A101SXJ0)
  (R)-4'-phosphopantetheine + ATP + H(+) = 3'-dephospho-CoA + diphosphate [RHEA:19801]
